Organism: Alternaria alternata. Proteins placed by automatic annotation (unreviewed entries).

Member: acyl-CoA oxidase (EC 1.3.3.6). Genes: CC77DRAFT_677957 (A0A177DTS7)
  a 2,3-saturated acyl-CoA + O2 = a (2E)-enoyl-CoA + H2O2 [RHEA:38959]

Pathway: peroxisomal fatty acid beta-oxidation (lipid metabolism) in Alternaria alternata.
